A KEGG organism pathway
Organism: Metapseudomonas lalkuanensis (Prokaryotes > Bacteria > other Gammaproteobacteria > Metapseudomonas)
The steps and any description are KEGG's general ones. This genome's genes are matched to them by orthology.

Reaction sequence 1
1) GTP => Formamidopyrimidine nucleoside triphosphate. GTP + H2O <=> Formamidopyrimidine nucleoside triphosphate (R00428, EC 3.5.4.16). Catalysed by GTP cyclohydrolase IA: folE (FXN65_18345), folE (FXN65_22905); GTP cyclohydrolase IB: FXN65_27665.
2) Formamidopyrimidine nucleoside triphosphate => 2,5-Diaminopyrimidine nucleoside triphosphate. Formamidopyrimidine nucleoside triphosphate + H2O <=> 2,5-Diaminopyrimidine nucleoside triphosphate + Formate (R05046, EC 3.5.4.16). Catalysed by GTP cyclohydrolase IA: folE; GTP cyclohydrolase IB: FXN65_27665.
3) 2,5-Diaminopyrimidine nucleoside triphosphate <=> 2,5-Diamino-6-(5'-triphosphoryl-3',4'-trihydroxy-2'-oxopentyl)-amino-4-oxopyrimidine (R05048, EC 3.5.4.16). Catalysed by GTP cyclohydrolase IA: folE; GTP cyclohydrolase IB: FXN65_27665.
4) 2,5-Diamino-6-(5'-triphosphoryl-3',4'-trihydroxy-2'-oxopentyl)-amino-4-oxopyrimidine => 7,8-Dihydroneopterin 3'-triphosphate. 7,8-Dihydroneopterin 3'-triphosphate + H2O <=> 2,5-Diamino-6-(5'-triphosphoryl-3',4'-trihydroxy-2'-oxopentyl)-amino-4-oxopyrimidine (R04639, EC 3.5.4.16). Catalysed by GTP cyclohydrolase IA: folE; GTP cyclohydrolase IB: FXN65_27665.
5) 7,8-Dihydroneopterin 3'-triphosphate => 6-Carboxy-5,6,7,8-tetrahydropterin. 7,8-Dihydroneopterin 3'-triphosphate + H2O <=> 6-Carboxy-5,6,7,8-tetrahydropterin + Acetaldehyde + Triphosphate (R09959, EC 4.1.2.50). Catalysed by 6-pyruvoyltetrahydropterin/6-carboxytetrahydropterin synthase: queD (FXN65_17180).
6) 6-Carboxy-5,6,7,8-tetrahydropterin => 7-Carboxy-7-carbaguanine. 6-Carboxy-5,6,7,8-tetrahydropterin <=> 7-Carboxy-7-carbaguanine + Ammonia (R10002, EC 4.3.99.3). Catalysed by 7-carboxy-7-deazaguanine synthase: queE (FXN65_21395).
7) 7-Carboxy-7-carbaguanine => 7-Cyano-7-carbaguanine. 2 ATP + Ammonia + 7-Carboxy-7-carbaguanine <=> 2 AMP + 2 Diphosphate + 7-Cyano-7-carbaguanine (R09978, EC 6.3.4.20). Catalysed by 7-cyano-7-deazaguanine synthase: queC (FXN65_21390).
8) 7-Cyano-7-carbaguanine => 7-Aminomethyl-7-carbaguanine. 7-Aminomethyl-7-carbaguanine + 2 NADP+ <=> 7-Cyano-7-carbaguanine + 2 NADPH + 2 H+ (R07605, EC 1.7.1.13). Catalysed by 7-cyano-7-deazaguanine reductase: queF (FXN65_10410).

Reaction sequence 2
1) GTP => (8S)-3',8-Cyclo-7,8-dihydroguanosine 5'-triphosphate. GTP + S-Adenosyl-L-methionine + Reduced acceptor <=> (8S)-3',8-Cyclo-7,8-dihydroguanosine 5'-triphosphate + 5'-Deoxyadenosine + L-Methionine + Acceptor (R09394, EC 4.1.99.22). Catalysed by GTP 3',8-cyclase: moaA (FXN65_17240), FXN65_18560, moaA (FXN65_19105).
2) (8S)-3',8-Cyclo-7,8-dihydroguanosine 5'-triphosphate => Precursor Z. (8S)-3',8-Cyclo-7,8-dihydroguanosine 5'-triphosphate + H2O <=> Precursor Z + Diphosphate (R11372, EC 4.6.1.17). Catalysed by cyclic pyranopterin monophosphate synthase: moaC (FXN65_05570), moaC (FXN65_17325).
3) Precursor Z => Molybdopterin. Precursor Z + 2 Thiocarboxy-[sulfur-carrier protein] <=> Molybdopterin + 2 Sulfur-carrier protein (R09395, EC 2.8.1.12). Catalysed by molybdopterin synthase catalytic subunit: moaE (FXN65_05580).
4) Molybdopterin => Adenylated molybdopterin. ATP + Molybdopterin <=> Diphosphate + Adenylated molybdopterin (R09726, EC 2.7.7.75). Catalysed by molybdopterin adenylyltransferase: moaB (FXN65_09730), moaB (FXN65_17320).
5) Adenylated molybdopterin => Molybdoenzyme molybdenum cofactor. Adenylated molybdopterin + Molybdate <=> Molybdoenzyme molybdenum cofactor + AMP + H2O (R09735, EC 2.10.1.1). Catalysed by molybdopterin molybdotransferase: FXN65_09735, FXN65_17315.

Reaction sequence 3 (genes listed for only part of it)
1) GTP => Formamidopyrimidine nucleoside triphosphate. Reaction R00428 (folE, FXN65_27665), as in step 1 of reaction sequence 1.
2) Formamidopyrimidine nucleoside triphosphate => 2,5-Diaminopyrimidine nucleoside triphosphate. Reaction R05046 (folE, FXN65_27665), as in step 2 of reaction sequence 1.
3) 2,5-Diaminopyrimidine nucleoside triphosphate => 2,5-Diamino-6-(5'-triphosphoryl-3',4'-trihydroxy-2'-oxopentyl)-amino-4-oxopyrimidine. Reaction R05048 (folE, FXN65_27665), as in step 3 of reaction sequence 1.
4) 2,5-Diamino-6-(5'-triphosphoryl-3',4'-trihydroxy-2'-oxopentyl)-amino-4-oxopyrimidine => 7,8-Dihydroneopterin 3'-triphosphate. Reaction R04639 (folE, FXN65_27665), as in step 4 of reaction sequence 1.
5) 7,8-Dihydroneopterin 3'-triphosphate => Dihydroneopterin phosphate. Reaction R04638. No gene is listed for this step.
6) Dihydroneopterin phosphate => 7,8-Dihydroneopterin. Reaction R04621. No gene is listed for this step.
7) 7,8-Dihydroneopterin => 6-(Hydroxymethyl)-7,8-dihydropterin. 7,8-Dihydroneopterin <=> Glycolaldehyde + 6-(Hydroxymethyl)-7,8-dihydropterin (R03504, EC 4.1.2.25). Catalysed by 7,8-dihydroneopterin aldolase/epimerase/oxygenase: folB (FXN65_02555).
8) 6-(Hydroxymethyl)-7,8-dihydropterin => 6-Hydroxymethyl-7,8-dihydropterin diphosphate. ATP + 6-(Hydroxymethyl)-7,8-dihydropterin <=> AMP + 6-Hydroxymethyl-7,8-dihydropterin diphosphate (R03503, EC 2.7.6.3). Catalysed by 2-amino-4-hydroxy-6-hydroxymethyldihydropteridine diphosphokinase: folK (FXN65_02560), folK (FXN65_23625).
9) From the product of step 7: 6-(Hydroxymethyl)-7,8-dihydropterin => Dihydropteroate. 6-(Hydroxymethyl)-7,8-dihydropterin + 4-Aminobenzoate <=> Dihydropteroate + H2O (R03066, EC 2.5.1.15). Catalysed by dihydropteroate synthase: folP (FXN65_23775).
10) From the product of step 8: 6-Hydroxymethyl-7,8-dihydropterin diphosphate => Dihydropteroate. 6-Hydroxymethyl-7,8-dihydropterin diphosphate + 4-Aminobenzoate <=> Diphosphate + Dihydropteroate (R03067, EC 2.5.1.15). Catalysed by dihydropteroate synthase: folP.
11) Dihydropteroate => Dihydrofolate. ATP + Dihydropteroate + L-Glutamate <=> ADP + Orthophosphate + Dihydrofolate (R02237, EC 6.3.2.12, 6.3.2.17). Catalysed by dihydrofolate synthase / folylpolyglutamate synthase: folC (FXN65_09350).
12) Dihydrofolate <=> Tetrahydrofolate. Tetrahydrofolate + NAD+ <=> Dihydrofolate + NADH + H+ (R00936, EC 1.5.1.3). Catalysed by dihydrofolate reductase: FXN65_01180; dihydromonapterin reductase / dihydrofolate reductase: folM (FXN65_22900). Alternatively: Tetrahydrofolate + NADP+ <=> Dihydrofolate + NADPH + H+ (R00939, EC 1.5.1.3). Catalysed by dihydrofolate reductase: FXN65_01180; dihydromonapterin reductase / dihydrofolate reductase: folM.

Further reactions
* GTP => 2,5-Diamino-6-(5-phospho-D-ribosylamino)pyrimidin-4(3H)-one. GTP + 4 H2O <=> Formate + 2,5-Diamino-6-(5-phospho-D-ribosylamino)pyrimidin-4(3H)-one + 2 Orthophosphate (R00425, EC 3.5.4.25). Catalysed by GTP cyclohydrolase II: ribA (FXN65_03290); 3,4-dihydroxy 2-butanone 4-phosphate synthase / GTP cyclohydrolase II: ribB (FXN65_03255), ribB (FXN65_05755).
* 7,8-Dihydroneopterin 3'-triphosphate => 6-Pyruvoyltetrahydropterin. 7,8-Dihydroneopterin 3'-triphosphate <=> 6-Pyruvoyltetrahydropterin + Triphosphate (R04286, EC 4.2.3.12). Catalysed by 6-pyruvoyltetrahydropterin/6-carboxytetrahydropterin synthase: queD.
* 7,8-Dihydroneopterin 3'-triphosphate <=> 7,8-Dihydromonapterin 3'-triphosphate (R11082, EC 5.1.99.7). Catalysed by D-erythro-7,8-dihydroneopterin triphosphate epimerase: folX (FXN65_22910).
* 7,8-Dihydroneopterin => 7,8-Dihydroxanthopterin. 7,8-Dihydroneopterin + Oxygen <=> 7,8-Dihydroxanthopterin + Formate + Glycolaldehyde (R11037, EC 1.13.11.81). Catalysed by 7,8-dihydroneopterin aldolase/epimerase/oxygenase: folB.
* 7,8-Dihydroneopterin <=> 7,8-Dihydromonapterin (R11073, EC 5.1.99.8). Catalysed by 7,8-dihydroneopterin aldolase/epimerase/oxygenase: folB.
* 7,8-Dihydromonapterin => 5,6,7,8-Tetrahydromonapterin. 5,6,7,8-Tetrahydromonapterin + NADP+ <=> 7,8-Dihydromonapterin + NADPH + H+ (R11019, EC 1.5.1.50). Catalysed by dihydromonapterin reductase / dihydrofolate reductase: folM.
* Dihydrofolate <=> Folate. Dihydrofolate + NAD+ <=> Folate + NADH + H+ (R02235, EC 1.5.1.3). Catalysed by dihydrofolate reductase: FXN65_01180.
* Folate => Tetrahydrofolate. Tetrahydrofolate + 2 NAD+ <=> Folate + 2 NADH + 2 H+ (R00937, EC 1.5.1.3). Catalysed by dihydrofolate reductase: FXN65_01180.
* Tetrahydrofolate <=> THF-L-glutamate. ATP + Tetrahydrofolate + L-Glutamate <=> ADP + Orthophosphate + THF-L-glutamate (R00942, EC 6.3.2.17). Catalysed by dihydrofolate synthase / folylpolyglutamate synthase: folC.
* Folate => Tetrahydrofolate. Tetrahydrofolate + 2 NADP+ <=> Folate + 2 NADPH + 2 H+ (R00940, EC 1.5.1.3). Catalysed by dihydrofolate reductase: FXN65_01180.
* Dihydrofolate <=> Folate. Dihydrofolate + NADP+ <=> Folate + NADPH + H+ (R02236, EC 1.5.1.3). Catalysed by dihydrofolate reductase: FXN65_01180.
* Tetrahydrobiopterin => 4a-Hydroxytetrahydrobiopterin. L-Phenylalanine + Tetrahydrobiopterin + Oxygen <=> L-Tyrosine + 4a-Hydroxytetrahydrobiopterin (R07211, EC 1.14.16.1). Catalysed by phenylalanine-4-hydroxylase: FXN65_07200.
* 4a-Hydroxytetrahydrobiopterin => Dihydrobiopterin. 4a-Hydroxytetrahydrobiopterin <=> Dihydrobiopterin + H2O (R04734, EC 4.2.1.96). Catalysed by 4a-hydroxytetrahydrobiopterin dehydratase: FXN65_07195.
* 7,8-Dihydrobiopterin => Tetrahydrobiopterin. Tetrahydrobiopterin + NADP+ <=> 7,8-Dihydrobiopterin + NADPH + H+ (R11765, EC 1.5.1.3). Catalysed by dihydrofolate reductase: FXN65_01180.
* Molybdoenzyme molybdenum cofactor => Guanylyl molybdenum cofactor. Molybdoenzyme molybdenum cofactor + GTP <=> Guanylyl molybdenum cofactor + Diphosphate (R11581, EC 2.7.7.77). Catalysed by molybdenum cofactor guanylyltransferase: mobA (FXN65_09725).
* Molybdoenzyme molybdenum cofactor => Cytidylyl molybdenum cofactor. Molybdoenzyme molybdenum cofactor + CTP <=> Cytidylyl molybdenum cofactor + Diphosphate (R11582, EC 2.7.7.76). Catalysed by molybdenum cofactor cytidylyltransferase: FXN65_04030.
* Chorismate => 4-Amino-4-deoxychorismate. Chorismate + L-Glutamine <=> 4-Amino-4-deoxychorismate + L-Glutamate (R01716, EC 2.6.1.85). Catalysed by para-aminobenzoate synthetase component I: pabB (FXN65_16555).
* 4-Amino-4-deoxychorismate => 4-Aminobenzoate. 4-Amino-4-deoxychorismate <=> 4-Aminobenzoate + Pyruvate (R05553, EC 4.1.3.38). Catalysed by 4-amino-4-deoxychorismate lyase: pabC (FXN65_18600).
* THF-polyglutamate <=> THF-polyglutamate. ATP + THF-polyglutamate(n) + L-Glutamate <=> ADP + Orthophosphate + THF-polyglutamate(n+1) (R04241, EC 6.3.2.17). Catalysed by dihydrofolate synthase / folylpolyglutamate synthase: folC.

Name of this pathway: Folate biosynthesis - Metapseudomonas lalkuanensis
KEGG pathway plal00790
Class: Metabolism > Metabolism of cofactors and vitamins

Modules complete in this genome
* Molybdenum cofactor biosynthesis, GTP => molybdenum cofactor (M00880)
* PreQ1 biosynthesis, GTP => 7-Aminomethyl-7-deazaguanine (M00988)
